Carbon fixation pathways in prokaryotes - Staphylococcus hominis
KEGG pathway shom00720
Organism: Staphylococcus hominis (Prokaryotes > Bacteria > Bacilli > Staphylococcus)
The steps and any description are KEGG's general ones. This genome's genes are matched to them by orthology.
Class: Metabolism > Energy metabolism

[Phosphate acetyltransferase-acetate kinase pathway, acetyl-CoA => acetate (module M00579, complete in this genome)]
1. Acetyl-CoA <=> Acetyl phosphate. Acetyl-CoA + Orthophosphate <=> CoA + Acetyl phosphate (R00230, EC 2.3.1.8). Catalysed by phosphate acetyltransferase: pta (EGX58_03255).
2. Acetyl phosphate <=> Acetate. ATP + Acetate <=> ADP + Acetyl phosphate (R00315, EC 2.7.2.1). Catalysed by acetate kinase: EGX58_09530.

[Reductive citrate cycle (Arnon-Buchanan cycle) (module M00173, partly present)]
1. Acetyl-CoA => Pyruvate. 2 Reduced ferredoxin + Acetyl-CoA + CO2 + 2 H+ <=> 2 Oxidized ferredoxin + Pyruvate + CoA (R01196, EC 1.2.7.11). Catalysed by 2-oxoglutarate/2-oxoacid ferredoxin oxidoreductase subunit alpha: EGX58_00340; 2-oxoglutarate/2-oxoacid ferredoxin oxidoreductase subunit beta: EGX58_00335.
2. Pyruvate => Phosphoenolpyruvate. ATP + Pyruvate + Orthophosphate <=> AMP + Phosphoenolpyruvate + Diphosphate (R00206, EC 2.7.9.1). Catalysed by pyruvate, orthophosphate dikinase: EGX58_05905.
3. Phosphoenolpyruvate => Oxaloacetate. Reaction R00345. No gene is listed for this step.
Alternative to steps 2-3: Pyruvate => Oxaloacetate. ATP + Pyruvate + HCO3- <=> ADP + Orthophosphate + Oxaloacetate (R00344, EC 6.4.1.1). Catalysed by pyruvate carboxylase: EGX58_01125.
4. Oxaloacetate => (S)-Malate. Reaction R00342. No gene is listed for this step.
5. (S)-Malate <=> Fumarate. (S)-Malate <=> Fumarate + H2O (R01082, EC 4.2.1.2). Catalysed by fumarate hydratase, class II: fumC (EGX58_09020).
6. Fumarate <=> Succinate. Quinone + Succinate <=> Hydroquinone + Fumarate (R02164, EC 1.3.5.1). Catalysed by succinate dehydrogenase flavoprotein subunit: sdhA (EGX58_01000); succinate dehydrogenase iron-sulfur subunit: sdhB (EGX58_00995); succinate dehydrogenase cytochrome b subunit: EGX58_01005.
7. Succinate => Succinyl-CoA. ATP + Succinate + CoA <=> ADP + Orthophosphate + Succinyl-CoA (R00405, EC 6.2.1.5). Catalysed by succinyl-CoA synthetase alpha subunit: sucD (EGX58_00545); succinyl-CoA synthetase beta subunit: EGX58_00550.
8. Succinyl-CoA => 2-Oxoglutarate. 2 Reduced ferredoxin + Succinyl-CoA + CO2 + 2 H+ <=> 2 Oxidized ferredoxin + 2-Oxoglutarate + CoA (R01197, EC 1.2.7.11, 1.2.7.3). Catalysed by 2-oxoglutarate/2-oxoacid ferredoxin oxidoreductase subunit alpha: EGX58_00340; 2-oxoglutarate/2-oxoacid ferredoxin oxidoreductase subunit beta: EGX58_00335.
9. 2-Oxoglutarate => Isocitrate. Isocitrate + NADP+ <=> 2-Oxoglutarate + CO2 + NADPH + H+ (R00267, EC 1.1.1.42). Catalysed by isocitrate dehydrogenase: EGX58_09605.
10. Isocitrate => cis-Aconitate. Isocitrate <=> cis-Aconitate + H2O (R01900, EC 4.2.1.3). Catalysed by aconitate hydratase: acnA (EGX58_11100).
11. cis-Aconitate => Citrate. Citrate <=> cis-Aconitate + H2O (R01325, EC 4.2.1.3). Catalysed by aconitate hydratase: acnA.
12. Citrate => (3S)-Citryl-CoA. Reaction R01322. No gene is listed for this step.
13. (3S)-Citryl-CoA => Oxaloacetate + Acetyl-CoA. Reaction R00354. No gene is listed for this step.

[Further reactions]
Acetyl-CoA => Malonyl-CoA. ATP + Acetyl-CoA + HCO3- <=> ADP + Orthophosphate + Malonyl-CoA (R00742, EC 6.4.1.2). Catalysed by acetyl-CoA carboxylase, biotin carboxylase subunit: EGX58_09995, accC (EGX58_10365); acetyl-CoA carboxylase carboxyl transferase subunit alpha: EGX58_09580; acetyl-CoA carboxylase carboxyl transferase subunit beta: EGX58_09575; acetyl-CoA carboxylase biotin carboxyl carrier protein: EGX58_09990, accB (EGX58_10360).
Acetoacetyl-CoA => Acetyl-CoA. 2 Acetyl-CoA <=> CoA + Acetoacetyl-CoA (R00238, EC 2.3.1.9). Catalysed by acetyl-CoA C-acetyltransferase: EGX58_03315, EGX58_06155.
Formate + Tetrahydrofolate => 10-Formyltetrahydrofolate. Tetrahydrofolate + Formate + ATP <=> ADP + Orthophosphate + 10-Formyltetrahydrofolate (R00943, EC 6.3.4.3). Catalysed by formate--tetrahydrofolate ligase: EGX58_09425.
10-Formyltetrahydrofolate => 5,10-Methenyltetrahydrofolate. 5,10-Methenyltetrahydrofolate + H2O <=> 10-Formyltetrahydrofolate + H+ (R01655, EC 3.5.4.9). Catalysed by methylenetetrahydrofolate dehydrogenase (NADP+) / methenyltetrahydrofolate cyclohydrolase: folD (EGX58_01375).
5,10-Methenyltetrahydrofolate => 5,10-Methylenetetrahydrofolate. 5,10-Methylenetetrahydrofolate + NADP+ <=> 5,10-Methenyltetrahydrofolate + NADPH (R01220, EC 1.5.1.5). Catalysed by methylenetetrahydrofolate dehydrogenase (NADP+) / methenyltetrahydrofolate cyclohydrolase: folD.
Acetate => Acetyl-CoA. ATP + Acetate + CoA <=> AMP + Diphosphate + Acetyl-CoA (R00235, EC 6.2.1.1). Catalysed by acetyl-CoA synthetase: EGX58_05900.

[Modules complete in this genome]
Phosphate acetyltransferase-acetate kinase pathway, acetyl-CoA => acetate (M00579)
